Methylglyoxal degradation in Psychrobacter urativorans

Class: Secondary metabolite metabolism. Proteins placed by automatic annotation (unreviewed entries).

Sub-pathway: (R)-lactate from methylglyoxal
Step 1 of 2: lactoylglutathione lyase (EC 4.4.1.5). Genes: AOC03_07650 (A0A0M4U530)
  (R)-S-lactoylglutathione = methylglyoxal + glutathione [RHEA:19069]
Step 2 of 2: hydroxyacylglutathione hydrolase (EC 3.1.2.6). Genes: gloB (AOC03_00420, A0A0M4SVM6)
  an S-(2-hydroxyacyl)glutathione + H2O = a 2-hydroxy carboxylate + glutathione + H(+) [RHEA:21864]
